A KEGG organism pathway
Organism: Magnolia sinica (Eukaryotes > Plants > other Core angiosperms > Magnolia family)
Projected from a reference pathway through KEGG orthologs, so not all of it need apply to this organism.

Genes
- 131220086: uncharacterized protein LOC131220086 [K08770]
- 131221376: polyubiquitin 4 [K08770]
- 131239152: polyubiquitin-like [K08770]
- 131233823: polyubiquitin [K08770]
- 131221428: polyubiquitin [K08770]
- 131248588: ubiquitin-ribosomal protein eL40 fusion protein [K02927]
- 131233386: ubiquitin-ribosomal protein eL40 fusion protein [K02927]
- 131246767: ubiquitin-ribosomal protein eL40 fusion protein-like [K02927]
- 131219247: ubiquitin-ribosomal protein eS31 fusion protein [K02977]
- 131225431: ubiquitin-ribosomal protein eS31 fusion protein-like [K02977]
- 131223647: ubiquitin-activating enzyme E1 2-like isoform X1 [K03178; EC 6.2.1.45]
- 131225518: ubiquitin-activating enzyme E1 2-like isoform X1 [K03178; EC 6.2.1.45]
- 131246771: SUMO-activating enzyme subunit 1B-1-like isoform X1 [K10684; EC 6.2.1.45]
- 131249366: SUMO-activating enzyme subunit 2 isoform X1 [K10685; EC 6.2.1.45]
- 131230824: NEDD8-activating enzyme E1 catalytic subunit [K10686; EC 6.2.1.64]
- 131218816: ubiquitin-conjugating enzyme E2 1-like [K10573; EC 2.3.2.23]
- 131235197: ubiquitin-conjugating enzyme E2 2-like [K10573; EC 2.3.2.23]
- 131249208: ubiquitin-conjugating enzyme E2 2-like [K10573; EC 2.3.2.23]
- 131223470: ubiquitin-conjugating enzyme E2 2 [K10573; EC 2.3.2.23]
- 131253664: ubiquitin-conjugating enzyme E2 2-like isoform X1 [K10573; EC 2.3.2.23]
- 131243501: ubiquitin-conjugating enzyme E2 2-like isoform X1 [K10573; EC 2.3.2.23]
- 131232924: ubiquitin-conjugating enzyme E2 2-like isoform X1 [K10573; EC 2.3.2.23]
- 131250834: ubiquitin-conjugating enzyme E2 19-like [K06688; EC 2.3.2.23]
- 131227724: ubiquitin-conjugating enzyme E2 19-like isoform X1 [K06688; EC 2.3.2.23]
- 131223899: ubiquitin-conjugating enzyme E2-17 kDa isoform X1 [K06689; EC 2.3.2.23]
- 131256048: ubiquitin-conjugating enzyme E2 28-like [K06689; EC 2.3.2.23]
- 131257733: ubiquitin-conjugating enzyme E2 5A-like [K06689; EC 2.3.2.23]
- 131257750: ubiquitin-conjugating enzyme E2 28-like isoform X1 [K06689; EC 2.3.2.23]
- 131241293: ubiquitin-conjugating enzyme E2-17 kDa [K06689; EC 2.3.2.23]
- 131243530: ubiquitin-conjugating enzyme E2 28-like [K06689; EC 2.3.2.23]
- 131222668: constitutive photomorphogenesis protein 10 [K20217; EC 2.3.2.23]
- 131252950: ubiquitin-conjugating enzyme E2 7 [K10575; EC 2.3.2.23]
- 131243662: ubiquitin-conjugating enzyme E2 7-like [K10575; EC 2.3.2.23]
- 131255488: ubiquitin-conjugating enzyme E2-23 kDa-like [K10576; EC 2.3.2.23]
- 131258220: ubiquitin-conjugating enzyme E2-23 kDa-like isoform X1 [K10576; EC 2.3.2.23]
- 131230337: ubiquitin-conjugating enzyme E2-23 kDa-like [K10576; EC 2.3.2.23]
- 131219175: SUMO-conjugating enzyme SCE1-like [K10577]
- 131229383: SUMO-conjugating enzyme SCE1 [K10577]
- 131230253: ubiquitin-conjugating enzyme E2 32 [K10578; EC 2.3.2.23]
- 131251811: ubiquitin-conjugating enzyme E2 34-like isoform X1 [K04554; EC 2.3.2.23]
- 131228167: ubiquitin-conjugating enzyme E2 34-like [K04554; EC 2.3.2.23]
- 131246673: ubiquitin-conjugating enzyme E2 27 [K04649; EC 2.3.2.23]
- 131228593: NEDD8-conjugating enzyme Ubc12-like [K10579; EC 2.3.2.34]
- 131229534: NEDD8-conjugating enzyme Ubc12-like [K10579; EC 2.3.2.34]
- 131241020: ubiquitin-conjugating enzyme E2 36 isoform X1 [K10580; EC 2.3.2.23]
- 131245377: ubiquitin-conjugating enzyme E2 36-like [K10580; EC 2.3.2.23]
- 131237169: probable ubiquitin-conjugating enzyme E2 23 [K10581; EC 2.3.2.24]
- 131237171: probable ubiquitin-conjugating enzyme E2 23 [K10581; EC 2.3.2.24]
- 131245523: probable ubiquitin-conjugating enzyme E2 24 [K10581; EC 2.3.2.24]
- 131251051: ubiquitin-conjugating enzyme E2 22-like [K10583; EC 2.3.2.23]
- 131226753: ubiquitin-conjugating enzyme E2 22-like isoform X1 [K10583; EC 2.3.2.23]
- 131248892: probable ubiquitin-conjugating enzyme E2 16 [K10688; EC 2.3.2.23, 2.3.2.25]
- 131232655: ubiquitin-conjugating enzyme 15 [K10688; EC 2.3.2.23, 2.3.2.25]
- 131253195: E3 ubiquitin-protein ligase UPL7 isoform X1 [K10588; EC 2.3.2.26]
- 131225703: E3 ubiquitin-protein ligase UPL6 isoform X1 [K10589; EC 2.3.2.26]
- 131237268: E3 ubiquitin-protein ligase UPL3-like isoform X1 [K10590; EC 2.3.2.26]
- 131253247: E3 ubiquitin-protein ligase UPL4 [K10590; EC 2.3.2.26]
- 131243526: E3 ubiquitin-protein ligase UPL3-like isoform X1 [K10590; EC 2.3.2.26]
- 131228975: E3 ubiquitin-protein ligase UPL2-like isoform X1 [K10592; EC 2.3.2.26]
- 131258157: E3 ubiquitin-protein ligase UPL1 isoform X1 [K10592; EC 2.3.2.26]
- 131218721: E3 ubiquitin-protein ligase UPL2-like [K10592; EC 2.3.2.26]
- 131229157: probable ubiquitin conjugation factor E4 isoform X1 [K10597; EC 2.3.2.27]
- 131242702: E3 ubiquitin-protein ligase CHIP [K09561; EC 2.3.2.27]
- 131228958: peptidyl-prolyl cis-trans isomerase CYP65 [K10598; EC 5.2.1.8]
- 131245781: pre-mRNA-processing factor 19-like isoform X1 [K10599; EC 2.3.2.27]
- 131247946: E3 ubiquitin-protein ligase SINAT2-like isoform X1 [K04506; EC 2.3.2.27]
- 131237679: E3 ubiquitin-protein ligase SINA-like 10 [K04506; EC 2.3.2.27]
- 131250745: E3 ubiquitin-protein ligase DIS1-like [K04506; EC 2.3.2.27]
- 131226759: E3 ubiquitin-protein ligase SINAT2 isoform X1 [K04506; EC 2.3.2.27]
- 131241203: E3 ubiquitin-protein ligase SINAT5-like [K04506; EC 2.3.2.27]
- 131232479: E3 ubiquitin-protein ligase DIS1-like [K04506; EC 2.3.2.27]
- 131233149: E3 ubiquitin-protein ligase SINAT2-like [K04506; EC 2.3.2.27]
- 131245190: E3 ubiquitin-protein ligase SINAT5-like [K04506; EC 2.3.2.27]
- 131253673: E3 ubiquitin-protein ligase COP1 [K10143; EC 2.3.2.27]
- 131231507: WD repeat-containing protein RUP2-like [K10143; EC 2.3.2.27]
- 131222997: E3 ubiquitin-protein ligase MIEL1-like isoform X1 [K10144; EC 2.3.2.27]
- 131251270: E3 ubiquitin-protein ligase RZFP34 [K10144; EC 2.3.2.27]
- 131254484: probable E3 ubiquitin-protein ligase RZFP34 isoform X1 [K10144; EC 2.3.2.27]
- 131231070: E3 ubiquitin-protein ligase MIEL1-like [K10144; EC 2.3.2.27]
- 131241343: E4 SUMO-protein ligase PIAL1-like isoform X1 [K04706; EC 2.3.2.-]
- 131245030: E4 SUMO-protein ligase PIAL2-like isoform X1 [K04706; EC 2.3.2.-]
- 131247966: ERAD-associated E3 ubiquitin-protein ligase HRD1B-like isoform X1 [K10601; EC 2.3.2.27]
- 131233055: ERAD-associated E3 ubiquitin-protein ligase HRD1B-like isoform X1 [K10601; EC 2.3.2.27]
- 131218820: uncharacterized protein LOC131218820 isoform X1 [K10606; EC 2.3.2.27]
- 131251730: RING-box protein 1a isoform X1 [K03868; EC 2.3.2.32]
- 131227046: RING-box protein 1a-like [K03868; EC 2.3.2.32]
- 131225235: cullin-1 isoform X1 [K03347]
- 131231578: cullin-1-like [K03347]
- 131231640: cullin-1-like [K03347]
- 131231645: cullin-1-like [K03347]
- 131231872: cullin-1-like [K03347]
- 131219283: SKP1-like protein 1A [K03094]
- 131219284: SKP1-like protein 1A [K03094]
- 131219286: SKP1-like protein 1A [K03094]
- 131219472: SKP1-like protein 1B [K03094]
- 131219474: SKP1-like protein 1A [K03094]
- 131249970: SKP1-like protein 1A [K03094]
- 131251949: SKP1-like protein 1A [K03094]
- 131228203: SKP1-like protein 11 [K03094]
- 131257822: SKP1-like protein 1A [K03094]
- 131228938: SKP1-like protein 1A [K03094]
- 131243535: SKP1-like protein 1A [K03094]
- 131218468: SKP1-like protein 1A [K03094]
- 131242631: F-box protein SKP2A-like [K03875]
- 131252740: uncharacterized protein LOC131252740 [K03872]
- 131217045: uncharacterized protein LOC131217045 isoform X1 [K03873]
- 131242124: cullin-3A-like [K03869]
- 131242564: cullin-4-like [K10609]
- 131242654: cullin-4-like [K10609]
- 131220759: DNA damage-binding protein 1 isoform X1 [K10610]
- 131244006: protein DAMAGED DNA-BINDING 2 [K10140]
- 131235555: WD repeat-containing protein ATCSA-1-like [K10570]
- 131248771: light-mediated development protein DET1 isoform X1 [K10571]
- 131221088: anaphase-promoting complex subunit 11 [K03358]
- 131250766: anaphase-promoting complex subunit 11-like [K03358]
- 131225941: anaphase-promoting complex subunit 11-like [K03358]
- 131242038: anaphase-promoting complex subunit 2 [K03349]
- 131247940: cell division cycle 20.2, cofactor of APC complex-like isoform X1 [K03363]
- 131249076: cell division cycle 20.2, cofactor of APC complex-like [K03363]
- 131232956: cell division cycle 20.1, cofactor of APC complex-like [K03363]
- 131249075: B-type cell cycle switch protein ccs52A-like [K03364]
- 131243763: protein FIZZY-RELATED 3 [K03364]
- 131253331: anaphase-promoting complex subunit 1 isoform X1 [K03348]
- 131245909: cell division cycle protein 27 homolog B isoform X1 [K03350]
- 131217159: anaphase-promoting complex subunit 4 isoform X1 [K03351]
- 131220953: anaphase-promoting complex subunit 5 [K03352]
- 131245419: anaphase-promoting complex subunit 6 isoform X1 [K03353]
- 131230906: anaphase-promoting complex subunit 7 isoform X1 [K03354]
- 131231476: anaphase-promoting complex subunit 7-like isoform X1 [K03354]
- 131232541: anaphase-promoting complex subunit 8 [K03355]
- 131236011: anaphase-promoting complex subunit 10-like [K03357]
- 131231074: anaphase-promoting complex subunit 10 isoform X1 [K03357]
- 131231183: anaphase-promoting complex subunit 13 [K12456]

This pathway is Ubiquitin mediated proteolysis - Magnolia sinica.
KEGG pathway msin04120
Class: Genetic Information Processing > Folding, sorting and degradation
